Citric acid cycle in Jeddahella massiliensis OL 1
Subsystem of AGORA2 Jeddahella massiliensis OL 1, a genome-scale metabolic model of Jeddahella massiliensis OL 1, version 2.01. It holds 9 reactions and 5 genes.
Reactions are grouped by the subsystem they have in other AGORA2 strains.

1. aconitase (half-reaction A, Citrate hydro-lyase), EC 4.2.1.3
   Citrate ⇌ cis-Aconitate + H2O  (cytoplasm)
   Genes: unknown gene and Jeddahella_massiliensis_OL_1.RAST.CDS.2137
   MetaNetX MNXR443

2. aconitase (half-reaction B, Isocitrate hydro-lyase), EC 4.2.1.3
   cis-Aconitate + H2O ⇌ Isocitrate  (cytoplasm)
   Genes: Jeddahella_massiliensis_OL_1.RAST.CDS.2137 and unknown gene
   MetaNetX MNXR30609

3. Oxaloacetate synthase, reversible, EC 2.3.3.1, 2.3.3.3, 4.1.3.7
   Citrate + CoA + H+ ⇌ Acetyl-CoA + H2O + Oxaloacetate  (cytoplasm)
   Genes: Jeddahella_massiliensis_OL_1.RAST.CDS.509
   MetaNetX MNXR1298

4. phosphoenolpyruvate carboxykinase, EC 4.1.1.49
   ATP + Oxaloacetate → ADP + CO2 + Phosphoenolpyruvate  (cytoplasm)
   Genes: Jeddahella_massiliensis_OL_1.RAST.CDS.2166

5. fumarate reductase, EC 1.3.99.1
   Fumarate + Menaquinol 8 → Menaquinone 8 + Succinate  (cytoplasm)
   Genes: unknown genes and Jeddahella_massiliensis_OL_1.RAST.CDS.1896 and unknown genes
   MetaNetX MNXR26704

6. succinate dehydrogenase, EC 1.3.5.2
   FAD + Succinate ⇌ FADH2 + Fumarate  (cytoplasm)
   Genes: Jeddahella_massiliensis_OL_1.RAST.CDS.1896
   MetaNetX MNXR82874

7. fumarate reductase, EC 1.3.99.1
   2-Demethylmenaquinol 8 + Fumarate → 2-Demethylmenaquinone 8 + Succinate  (cytoplasm)
   Genes: unknown genes and Jeddahella_massiliensis_OL_1.RAST.CDS.1896 and unknown gene
   MetaNetX MNXR69006

8. succinate dehydrogenase (irreversible), EC 1.3.5.2
   Ubiquinone-8 + Succinate → Fumarate + Ubiquinol-8  (cytoplasm)
   Genes: unknown genes and Jeddahella_massiliensis_OL_1.RAST.CDS.1896 and unknown genes
   MetaNetX MNXR69008

9. Fumarase, EC 4.2.1.2
   Fumarate + H2O ⇌ L-malate  (cytoplasm)
   Genes: Jeddahella_massiliensis_OL_1.RAST.CDS.1249
   Rhea 12463; KEGG R01082; MetaNetX MNXR99705